Pentose phosphate pathway in Hydrogenophilus thermoluteolus

Class: Carbohydrate degradation. Proteins placed by automatic annotation (unreviewed entries).

Sub-pathway: D-ribose 5-phosphate from D-ribulose 5-phosphate (non-oxidative stage)
Step 1 of 1: ribose-5-phosphate isomerase (EC 5.3.1.6). Genes: rpiA (HPTL_1676, A0A2Z6DZF5)
  aldehydo-D-ribose 5-phosphate = D-ribulose 5-phosphate [RHEA:14657]

Sub-pathway: D-glyceraldehyde 3-phosphate and beta-D-fructose 6-phosphate from D-ribose 5-phosphate and D-xylulose 5-phosphate (non-oxidative stage)
Step 2 of 3: transaldolase (EC 2.2.1.2). Genes: tal (HPTL_1524, A0A2Z6DZ12)
  D-sedoheptulose 7-phosphate + D-glyceraldehyde 3-phosphate = D-erythrose 4-phosphate + beta-D-fructose 6-phosphate [RHEA:17053]
